# Map2k4
Organism: Rattus norvegicus (translated from human by orthology)
Identifier: S4VP54

Regulation collected from pathway and interaction resources:
Map3k1 activates (majority of sources) or inhibits Map2k4 [ACSN, BioGRID, Cui2007, HINT, InnateDB, IntAct, KEGG, KEGG-MEDICUS, Kinexus, NCI-PID, PhosphoPoint, Reactome, SIGNOR, SPIKE, Wang, dbPTM, iPTMnet; PMID 11274345, 11777939, 12040186, 12738796, 12782630, 14585353, 15574420, 16488589, 17496910, 18855897, 19568798, 19615955, 21102635, 21614932, 16472679, 12228228, 12456688, 14581471, 15299005, 15866172, 18182252, 27806347, 9808624, 17276500, 10400627, 10521444, 7600582, 7992057, 8910292, 9305638, 9487126, 9712898, 9889102, 9891069, 17145710, 10086337, 10465784, 10567412, 10811803, 10982827, 11242034, 11447289, 11668179, 12048245, 12175651, 12419216, 12640133, 15170913, 15567848, 15863030, 16102570, 16227978, 16582911, 16887996, 17496911, 17673906, 19449109, 23180781, 23331499, 24027568, 26192618, 26552706, 7510700, 8551221, 9379049, 9582321, 19369195]
Map3k7 (Mitogen-activated protein kinase kinase kinase 7) activates Map2k4 [ACSN, Cui2007, HPRD, KEGG-MEDICUS, NCI-PID, SIGNOR, SPIKE, TCRcuration, Wang; PMID 11274345, 12738796, 18855897, 20060931, 21614932, 12556533, 12709432, 9891069, 9278437, 10391247, 11280761, 11460167, 11477091, 12620219, 13130464, 14633987, 14660645, 15082531, 15125833, 16603398, 16799562, 17301840, 17363905, 18264787, 18641653, 19161412, 20164171, 21041997, 21133840, 21232017, 22941947, 23109003, 23681101, 24403530, 24699077, 24958845, 26192618, 8177321, 9851932]
Map3k5 activates Map2k4 [ACSN, BEL-Large-Corpus, Cui2007, HINT, HPRD, InnateDB, KEGG-MEDICUS, PhosphoPoint, PhosphoSite, REACH, RLIMS-P, Reactome, SIGNOR, Sparser, Wang, iPTMnet, phosphoELM; PMID 11274345, 12655147, 12738796, 18855897, 21614932, 15258908, 15310755, 16142216, 17541429, 18408005, 11053428, 15911620, 16000309, 9162092, 15998799, 19616017, 8974401, 12556535, 12878192, 15592525, 17462996, 18641653, 19392652, 21133840, 21232017, 23331499, 23850759, 24378531, 26192618]
Map3k11 (Mitogen-activated protein kinase kinase kinase 11) activates Map2k4 [ACSN, Cui2007, HPRD, KEGG-MEDICUS, PhosphoNetworks, PhosphoPoint, PhosphoSite, SIGNOR, SignaLink3, Wang, iPTMnet, phosphoELM; PMID 11274345, 11777939, 12040186, 12738796, 14585353, 15574420, 17496910, 18000759, 18855897, 19151919, 19568798, 21614932, 11053428, 15911620, 16000309, 9162092, 10727406, 11335711, 15735676, 17276500, 23907458, 9003778, 15328343, 23331499, 8702571]
A6J2Q3 activates Map2k4 [ACSN, CA1, Cui2007, HINT, HPRD, InnateDB, PhosphoPoint, SIGNOR, SPIKE, SignaLink3, Wang; PMID 11274345, 11777939, 12040186, 12738796, 12782630, 14585353, 15574420, 16488589, 17496910, 18855897, 19568798, 19615955, 21102635, 21614932, 9162092, 10713157, 17906693, 7997270, 11343802, 14734742, 18988627, 23331499]
Mapk8 acts on Map2k4 [ELM, HINT, HPRD, InnateDB, IntAct, KEGG, PhosphoPoint, SPIKE; PMID 12788955, 23047924, 26370088, 11279118, 11707464, 12391307, 16533805, 32707033, 35271311, 9162092, 9808624, 11062067, 9661668, 10713157, 13130464, 15998799, 17145710]
A0A0G2K8Y1 activates Map2k4 [ACSN, Cui2007, HINT, SIGNOR, Wang; PMID 11274345, 11777939, 12040186, 12738796, 12782630, 14585353, 15574420, 16488589, 17496910, 18855897, 19568798, 19615955, 21102635, 21614932, 25043814, 9162092]
Map3k10 (Mitogen-activated protein kinase kinase kinase 10) activates Map2k4 [ACSN, CA1, Cui2007, HPRD, KEGG-MEDICUS, SIGNOR, SignaLink3, Wang, iPTMnet; PMID 11274345, 11777939, 12040186, 12738796, 14585353, 15574420, 17496910, 18000759, 18855897, 19151919, 19568798, 21614932, 8702571, 9182538, 23331499]
A0A8I5Y5L2 activates Map2k4 [ACSN, NCI-PID, Wang; PMID 11274345, 11777939, 12040186, 12738796, 14585353, 15574420, 17496910, 18000759, 18855897, 19151919, 19568798, 21614932, 10727406, 11562357]
Ephb1 (Ephrin type-B receptor 1) activates Map2k4 [ACSN, SIGNOR; PMID 11274345, 11777939, 12040186, 12738796, 14585353, 15574420, 17496910, 18000759, 18855897, 19151919, 19568798, 21614932, 26319181]
A6HDW9 activates Map2k4 [ACSN, Wang; PMID 11274345, 11777939, 12040186, 12738796, 14585353, 15574420, 17496910, 18000759, 18855897, 19151919, 19568798, 21614932]
D4A5V8 acts on Map2k4 [ELM, HINT, HPRD, InnateDB, IntAct, Lit-BM-17, PhosphoPoint; PMID 12788955, 23047924, 26370088, 14699111, 35271311, 9841871, 11062067, 21900206]
Map2k4 activates Map2k4 [HINT, HPRD, HPRD-phos, InnateDB, PhosphoSite, SIGNOR, iPTMnet, phosphoELM; PMID 20732303, 22828509, 9162092, 14504284, 16533805, 11053428, 15911620, 16000309]
Map3k4 activates Map2k4 [ACSN, Cui2007, HINT, HPRD, InnateDB, PhosphoPoint, SIGNOR, SPIKE, SignaLink3, Wang; PMID 11274345, 12738796, 18855897, 21614932, 15866172, 9305639, 9841871, 23331499]
Taok2 activates Map2k4 [ACSN, SIGNOR, SignaLink3; PMID 11274345, 12738796, 18855897, 21614932, 10660600, 23331499]
A6IYM5 activates Map2k4 [ACSN, Wang; PMID 11274345, 12655147, 12738796, 18855897, 21614932]
A6JJR8 acts on Map2k4 [ELM, HINT, HPRD, InnateDB, PhosphoPoint; PMID 26538579, 9162092, 9808624, 7716521, 12788955]
B2DBD9 activates Map2k4 [ACSN, SPIKE; PMID 11274345, 12738796, 18855897, 21614932, 10367887]
Tab1 activates Map2k4 [ACSN, Wang; PMID 11274345, 12738796, 18855897, 20060931, 21614932]
Tab2 (TGF-beta-activated kinase 1 and MAP3K7-binding protein 2) activates Map2k4 [ACSN, Wang; PMID 11274345, 12738796, 18855897, 20060931, 21614932]
Tnfrsf1a activates Map2k4 [ACSN, Cui2007, Wang; PMID 11274345, 12655147, 12738796, 18855897, 21614932]
Traf2 activates Map2k4 [ACSN, Wang; PMID 11274345, 12655147, 12738796, 18855897, 21614932]
Akt1 (RAC-alpha serine/threonine-protein kinase) inhibits Map2k4 [HINT, HPRD, HPRD-phos, InnateDB, NetworKIN, PhosphoPoint, PhosphoSite, REACH, SIGNOR, Sparser, Wang, iPTMnet, phosphoELM; PMID 11707464, 15998799, 17570479, 30680530]
Map3k12 activates Map2k4 [Cui2007, HPRD, KEGG-MEDICUS, REACH, SIGNOR, SignaLink3, Sparser, Wang; PMID 10187804, 25594179, 23331499, 8637721]
Map3k8 activates Map2k4 [HPRD, NCI-PID, PhosphoPoint, Reactome, SIGNOR, SPIKE, SignaLink3, Wang; PMID 8631303, 22435554, 15833743, 23331499]
Flna activates Map2k4 [HPRD, KEGG, SIGNOR, SignaLink3, Wang; PMID 9006895, 20156194, 23331499]
Map3k20 activates Map2k4 [Cui2007, InnateDB, KEGG-MEDICUS, SIGNOR, SignaLink3, Wang; PMID 11836244, 11416147, 23331499]
A0A8I6A2T9 activates Map2k4 [Cui2007, NCI-PID, Wang; PMID 10385525, 10791986]
F7FJ32 acts on Map2k4 [PhosphoSite, REACH, RLIMS-P, iPTMnet; PMID 17568772, 26869290]
Sh3rf1 (E3 ubiquitin-protein ligase SH3RF1) activates Map2k4 [SIGNOR, SignaLink3; PMID 12514131, 23331499]
Spag9 activates Map2k4 [HPRD, SignaLink3; PMID 12391307, 23331499]
Stk4 activates Map2k4 [SignaLink3; PMID 23331499, 9182538]
Trib1 acts on Map2k4 [HPRD, PhosphoPoint, SPIKE; PMID 15299019, 17145710]
Lrrk2 activates Map2k4 [SPIKE; PMID 19302196]
Map2k7 (Dual specificity mitogen-activated protein kinase kinase 7) activates Map2k4 [InnateDB, Wang; PMID 13130464]
Mapk12 (Mitogen-activated protein kinase 12) acts on Map2k4 [HPRD, PhosphoPoint; PMID 11062067]
Mapk8ip1 activates Map2k4 [CA1, Cui2007, Wang; PMID 9733513]
Ppm1a inhibits Map2k4 [DEPOD, InnateDB, KEGG, Wang; PMID 9707433]
Ppp2ca (Serine/threonine-protein phosphatase 2A catalytic subunit alpha isoform) acts on Map2k4 [DEPOD; PMID 10322434]
Ppp2cal1 acts on Map2k4 [DEPOD; PMID 10322434]
Ppp2cb (Serine/threonine-protein phosphatase 2A catalytic subunit beta isoform) acts on Map2k4 [DEPOD; PMID 10322434]
Rock1 activates Map2k4 [NCI-PID, Wang; PMID 15068801]
Rock2 activates Map2k4 [NCI-PID, Wang; PMID 15068801]
Srms inhibits Map2k4 [SIGNOR; PMID 37020040]
Wdr62 activates Map2k4 [SIGNOR; PMID 30566428]
Signalling regulators without a cited paper, each activates Map2k4: A6I127, Bcar1, Cd40, Cd40lg, Cradd, Fadd, Faf1, Faslg, Rac2, Rac3, Tnf, Vegfc, Vegfd [Wang]; A6JS67, Map3k9 [Cui2007, KEGG-MEDICUS, Wang]; Crk [KEGG, Wang]; Daxx, Madd, Map2k1, Ptpa [Cui2007, Wang]; Map3k21 [KEGG-MEDICUS]
Signalling regulators without a cited paper, each inhibits Map2k4: Akt3 [KEGG, Wang]; Ppp2r5d [Wang]
Signalling regulators without a cited paper, each acts on Map2k4: Pdk1 [HPRD, PhosphoSite, phosphoELM]
A0A0G2JSI8 regulates transcription of Map2k4 [HTRIdb; PMID 20610535]
Hsf2 represses transcription of Map2k4 [ARACNe-GTEx, TRRUST, DoRothEA confidence A; PMID 11557063]
Binding partners, no direction known: A6KFI3 [SPIKE; PMID 16319174]; Arrb1 [KEGG, SPIKE, Wang; PMID 19782076]; Cflar [HPRD, SPIKE; PMID 17110930]; Prkdc [SPIKE; PMID 16319174]